Heme O biosynthesis in Domibacillus iocasae

Class: Porphyrin-containing compound metabolism. Proteins placed by automatic annotation (unreviewed entries).

Sub-pathway: heme O from protoheme
Step 1 of 1: heme o synthase (EC 2.5.1.141). Genes: ctaB (BA724_11535, A0A1E7DLS0)
  heme b + (2E,6E)-farnesyl diphosphate + H2O = Fe(II)-heme o + diphosphate [RHEA:28070]
